# Folate biosynthesis - Micromonospora sagamiensis
KEGG pathway msag00790
Organism: Micromonospora sagamiensis (Prokaryotes > Bacteria > Actinomycetota > Micromonospora)
Genes are placed on KEGG's reference pathway by orthology. The organism may not use every step.
Class: Metabolism > Metabolism of cofactors and vitamins

[PreQ1 biosynthesis, GTP => 7-Aminomethyl-7-deazaguanine (module M00988, complete in this genome)]
1) GTP => Formamidopyrimidine nucleoside triphosphate. GTP + H2O <=> Formamidopyrimidine nucleoside triphosphate (R00428, EC 3.5.4.16). Catalysed by GTP cyclohydrolase IA: folE (GCM10017556_21350).
2) Formamidopyrimidine nucleoside triphosphate => 2,5-Diaminopyrimidine nucleoside triphosphate. Formamidopyrimidine nucleoside triphosphate + H2O <=> 2,5-Diaminopyrimidine nucleoside triphosphate + Formate (R05046, EC 3.5.4.16). Catalysed by GTP cyclohydrolase IA: folE.
3) 2,5-Diaminopyrimidine nucleoside triphosphate <=> 2,5-Diamino-6-(5'-triphosphoryl-3',4'-trihydroxy-2'-oxopentyl)-amino-4-oxopyrimidine (R05048, EC 3.5.4.16). Catalysed by GTP cyclohydrolase IA: folE.
4) 2,5-Diamino-6-(5'-triphosphoryl-3',4'-trihydroxy-2'-oxopentyl)-amino-4-oxopyrimidine => 7,8-Dihydroneopterin 3'-triphosphate. 7,8-Dihydroneopterin 3'-triphosphate + H2O <=> 2,5-Diamino-6-(5'-triphosphoryl-3',4'-trihydroxy-2'-oxopentyl)-amino-4-oxopyrimidine (R04639, EC 3.5.4.16). Catalysed by GTP cyclohydrolase IA: folE.
5) 7,8-Dihydroneopterin 3'-triphosphate => 6-Carboxy-5,6,7,8-tetrahydropterin. 7,8-Dihydroneopterin 3'-triphosphate + H2O <=> 6-Carboxy-5,6,7,8-tetrahydropterin + Acetaldehyde + Triphosphate (R09959, EC 4.1.2.50). Catalysed by 6-pyruvoyltetrahydropterin/6-carboxytetrahydropterin synthase: GCM10017556_22830.
6) 6-Carboxy-5,6,7,8-tetrahydropterin => 7-Carboxy-7-carbaguanine. 6-Carboxy-5,6,7,8-tetrahydropterin <=> 7-Carboxy-7-carbaguanine + Ammonia (R10002, EC 4.3.99.3). Catalysed by 7-carboxy-7-deazaguanine synthase: queE (GCM10017556_22820).
7) 7-Carboxy-7-carbaguanine => 7-Cyano-7-carbaguanine. 2 ATP + Ammonia + 7-Carboxy-7-carbaguanine <=> 2 AMP + 2 Diphosphate + 7-Cyano-7-carbaguanine (R09978, EC 6.3.4.20). Catalysed by 7-cyano-7-deazaguanine synthase: queC (GCM10017556_22810).
8) 7-Cyano-7-carbaguanine => 7-Aminomethyl-7-carbaguanine. 7-Aminomethyl-7-carbaguanine + 2 NADP+ <=> 7-Cyano-7-carbaguanine + 2 NADPH + 2 H+ (R07605, EC 1.7.1.13). Catalysed by 7-cyano-7-deazaguanine reductase: GCM10017556_22700.

[Tetrahydrofolate biosynthesis, GTP => THF (module M00126, partly present)]
1) GTP => Formamidopyrimidine nucleoside triphosphate. Reaction R00428 (folE), as in step 1 of module M00988.
2) Formamidopyrimidine nucleoside triphosphate => 2,5-Diaminopyrimidine nucleoside triphosphate. Reaction R05046 (folE), as in step 2 of module M00988.
3) 2,5-Diaminopyrimidine nucleoside triphosphate => 2,5-Diamino-6-(5'-triphosphoryl-3',4'-trihydroxy-2'-oxopentyl)-amino-4-oxopyrimidine. Reaction R05048 (folE), as in step 3 of module M00988.
4) 2,5-Diamino-6-(5'-triphosphoryl-3',4'-trihydroxy-2'-oxopentyl)-amino-4-oxopyrimidine => 7,8-Dihydroneopterin 3'-triphosphate. Reaction R04639 (folE), as in step 4 of module M00988.
5) 7,8-Dihydroneopterin 3'-triphosphate => Dihydroneopterin phosphate. Reaction R04638. No gene is listed for this step.
6) Dihydroneopterin phosphate => 7,8-Dihydroneopterin. Reaction R04621. No gene is listed for this step.
Alternative to steps 5-6: 7,8-Dihydroneopterin 3'-triphosphate => 7,8-Dihydroneopterin. 7,8-Dihydroneopterin 3'-triphosphate + 3 H2O <=> 7,8-Dihydroneopterin + 3 Orthophosphate (R04620, EC 3.1.3.1). Catalysed by alkaline phosphatase D: GCM10017556_55720.
7) 7,8-Dihydroneopterin => 6-(Hydroxymethyl)-7,8-dihydropterin. 7,8-Dihydroneopterin <=> Glycolaldehyde + 6-(Hydroxymethyl)-7,8-dihydropterin (R03504, EC 4.1.2.25). Catalysed by 7,8-dihydroneopterin aldolase/epimerase/oxygenase: folB (GCM10017556_21230).
8) 6-(Hydroxymethyl)-7,8-dihydropterin => 6-Hydroxymethyl-7,8-dihydropterin diphosphate. ATP + 6-(Hydroxymethyl)-7,8-dihydropterin <=> AMP + 6-Hydroxymethyl-7,8-dihydropterin diphosphate (R03503, EC 2.7.6.3). Catalysed by 2-amino-4-hydroxy-6-hydroxymethyldihydropteridine diphosphokinase: GCM10017556_21220.
9) From the product of step 7: 6-(Hydroxymethyl)-7,8-dihydropterin => Dihydropteroate. 6-(Hydroxymethyl)-7,8-dihydropterin + 4-Aminobenzoate <=> Dihydropteroate + H2O (R03066, EC 2.5.1.15). Catalysed by dihydropteroate synthase: folP (GCM10017556_21240).
10) From the product of step 8: 6-Hydroxymethyl-7,8-dihydropterin diphosphate => Dihydropteroate. 6-Hydroxymethyl-7,8-dihydropterin diphosphate + 4-Aminobenzoate <=> Diphosphate + Dihydropteroate (R03067, EC 2.5.1.15). Catalysed by dihydropteroate synthase: folP.
11) Dihydropteroate => Dihydrofolate. ATP + Dihydropteroate + L-Glutamate <=> ADP + Orthophosphate + Dihydrofolate (R02237, EC 6.3.2.12, 6.3.2.17). Catalysed by dihydrofolate synthase / folylpolyglutamate synthase: GCM10017556_11640.
12) Dihydrofolate <=> Tetrahydrofolate. Reaction R00936 or R00939. No gene is listed for this step.

[Molybdenum cofactor biosynthesis, GTP => molybdenum cofactor (module M00880, partly present)]
1) GTP => (8S)-3',8-Cyclo-7,8-dihydroguanosine 5'-triphosphate. GTP + S-Adenosyl-L-methionine + Reduced acceptor <=> (8S)-3',8-Cyclo-7,8-dihydroguanosine 5'-triphosphate + 5'-Deoxyadenosine + L-Methionine + Acceptor (R09394, EC 4.1.99.22). Catalysed by GTP 3',8-cyclase: moaA (GCM10017556_25510).
2) (8S)-3',8-Cyclo-7,8-dihydroguanosine 5'-triphosphate => Precursor Z. (8S)-3',8-Cyclo-7,8-dihydroguanosine 5'-triphosphate + H2O <=> Precursor Z + Diphosphate (R11372, EC 4.6.1.17). Catalysed by cyclic pyranopterin monophosphate synthase: moaC (GCM10017556_25630).
3) Precursor Z => Molybdopterin. Precursor Z + 2 Thiocarboxy-[sulfur-carrier protein] <=> Molybdopterin + 2 Sulfur-carrier protein (R09395, EC 2.8.1.12). Catalysed by molybdopterin synthase catalytic subunit: moaE (GCM10017556_25600).
4) Molybdopterin => Adenylated molybdopterin. Reaction R09726. No gene is listed for this step.
5) Adenylated molybdopterin => Molybdoenzyme molybdenum cofactor. Adenylated molybdopterin + Molybdate <=> Molybdoenzyme molybdenum cofactor + AMP + H2O (R09735, EC 2.10.1.1). Catalysed by molybdopterin molybdotransferase: GCM10017556_25610, GCM10017556_32580.

[Further reactions]
GTP => 2,5-Diamino-6-(5-phospho-D-ribosylamino)pyrimidin-4(3H)-one. GTP + 4 H2O <=> Formate + 2,5-Diamino-6-(5-phospho-D-ribosylamino)pyrimidin-4(3H)-one + 2 Orthophosphate (R00425, EC 3.5.4.25). Catalysed by 3,4-dihydroxy 2-butanone 4-phosphate synthase / GTP cyclohydrolase II: ribA (GCM10017556_47110).
7,8-Dihydroneopterin 3'-triphosphate => 6-Pyruvoyltetrahydropterin. 7,8-Dihydroneopterin 3'-triphosphate <=> 6-Pyruvoyltetrahydropterin + Triphosphate (R04286, EC 4.2.3.12). Catalysed by 6-pyruvoyltetrahydropterin/6-carboxytetrahydropterin synthase: GCM10017556_22830.
7,8-Dihydroneopterin => 7,8-Dihydroxanthopterin. 7,8-Dihydroneopterin + Oxygen <=> 7,8-Dihydroxanthopterin + Formate + Glycolaldehyde (R11037, EC 1.13.11.81). Catalysed by 7,8-dihydroneopterin aldolase/epimerase/oxygenase: folB.
7,8-Dihydroneopterin <=> 7,8-Dihydromonapterin (R11073, EC 5.1.99.8). Catalysed by 7,8-dihydroneopterin aldolase/epimerase/oxygenase: folB.
Tetrahydrofolate <=> THF-L-glutamate. ATP + Tetrahydrofolate + L-Glutamate <=> ADP + Orthophosphate + THF-L-glutamate (R00942, EC 6.3.2.17). Catalysed by dihydrofolate synthase / folylpolyglutamate synthase: GCM10017556_11640.
Tetrahydrobiopterin => 4a-Hydroxytetrahydrobiopterin. L-Phenylalanine + Tetrahydrobiopterin + Oxygen <=> L-Tyrosine + 4a-Hydroxytetrahydrobiopterin (R07211, EC 1.14.16.1). Catalysed by phenylalanine-4-hydroxylase: GCM10017556_43150.
4a-Hydroxytetrahydrobiopterin => Dihydrobiopterin. 4a-Hydroxytetrahydrobiopterin <=> Dihydrobiopterin + H2O (R04734, EC 4.2.1.96). Catalysed by 4a-hydroxytetrahydrobiopterin dehydratase: phhB (GCM10017556_14620), GCM10017556_15890.
Chorismate => 4-Amino-4-deoxychorismate. Chorismate + L-Glutamine <=> 4-Amino-4-deoxychorismate + L-Glutamate (R01716, EC 2.6.1.85). Catalysed by para-aminobenzoate synthetase component II: pabA (GCM10017556_26710); para-aminobenzoate synthetase component I: GCM10017556_55300.
4-Amino-4-deoxychorismate => 4-Aminobenzoate. 4-Amino-4-deoxychorismate <=> 4-Aminobenzoate + Pyruvate (R05553, EC 4.1.3.38). Catalysed by 4-amino-4-deoxychorismate lyase: GCM10017556_19570.
THF-polyglutamate <=> THF-polyglutamate. ATP + THF-polyglutamate(n) + L-Glutamate <=> ADP + Orthophosphate + THF-polyglutamate(n+1) (R04241, EC 6.3.2.17). Catalysed by dihydrofolate synthase / folylpolyglutamate synthase: GCM10017556_11640.

[Modules complete in this genome]
PreQ1 biosynthesis, GTP => 7-Aminomethyl-7-deazaguanine (M00988)
